One subsystem of EMBL GEMs Terribacillus aidingensis MP602, a genome-scale metabolic model of Terribacillus aidingensis MP602: 11 reactions and 13 genes.
The model file names no subsystems; reactions are grouped by the subsystem or pathway that their identifiers have in BiGG, VMH, KEGG or MetaCyc, so a group may be only a fragment of its pathway.

1. Alanyl aminopeptidase (cys-gly), EC 3.4.13.18
   Cys-Gly + H2O -> L-Cysteine + Glycine  (cytosol)
   Genes: WP_038561091.1 or WP_038561569.1

2. Cysteine synthase  Thiosulfate, EC 2.5.1.47, 2.5.1.49, 4.2.99.8
   O-Acetyl-L-serine + Reduced thioredoxin + Thiosulfate <-> Acetate + L-Cysteine + H+ + Sulfite + Oxidized thioredoxin  (cytosol)
   Genes: WP_084160719.1

3. Cysteine desulfurase
   L-Cysteine -> L-Alanine + Sulfur  (cytosol)
   Genes: WP_038562247.1

4. Sulfate adenyltransferase, EC 2.7.7.4
   ATP + GTP + H2O + Sulfate -> Adenosine 5'-phosphosulfate + GDP + Phosphate + Diphosphate  (cytosol)
   Genes: WP_038565169.1

5. Adenylyl-sulfate kinase, EC 2.7.1.25
   Adenosine 5'-phosphosulfate + ATP -> ADP + H+ + 3'-Phosphoadenylyl sulfate  (cytosol)
   Genes: WP_084160764.1

6. Phosphoadenylyl-sulfate reductase (thioredoxin), EC 1.8.4.8
   3'-Phosphoadenylyl sulfate + Reduced thioredoxin -> 2 H+ + Adenosine 3',5'-bisphosphate + Sulfite + Oxidized thioredoxin  (cytosol)
   Genes: WP_038562082.1

7. 3',5'-bisphosphate nucleotidase, EC 3.1.3.7
   H2O + Adenosine 3',5'-bisphosphate -> AMP + Phosphate  (cytosol)
   Genes: WP_038559585.1

8. Serine O-acetyltransferase, EC 2.3.1.30
   Acetyl-CoA + L-Serine <-> O-Acetyl-L-serine + Coenzyme A  (cytosol)
   Genes: WP_038559343.1 or WP_038565116.1

9. Cysteine synthase, EC 2.5.1.65
   O-Acetyl-L-serine + Hydrogen sulfide -> Acetate + L-Cysteine + H+  (cytosol)
   Genes: WP_038564698.1

10. Cysteine synthase, EC 2.5.1.47, 2.5.1.65
   O-Acetyl-L-serine + Hydrogen sulfide -> Acetate + L-Cysteine  (cytosol)
   Genes: WP_084160719.1

11. O-acetyl-L-serine sulfhydrylase, EC 2.5.1.47
   O-Acetyl-L-serine + Thiosulfate -> Acetate + S-Sulfo-L-cysteine  (cytosol)
   Genes: WP_038558954.1 or WP_038560185.1 or WP_084160719.1

Subsystem: Cysteine Metabolism